Pathway: Phenylalanine metabolism - Planococcus plakortidis
KEGG pathway ppla00360
Organism: Planococcus plakortidis (Prokaryotes > Bacteria > Bacilli > Planococcus)
Derived from the reference map by orthology, which does not show that the pathway is active here.
Class: Metabolism > Amino acid metabolism

[Reactions]
- 2-Hydroxy-2,4-pentadienoate => 4-Hydroxy-2-oxopentanoate. 2-Hydroxy-2,4-pentadienoate + H2O <=> 4-Hydroxy-2-oxopentanoate (R02601, EC 4.2.1.80). Catalysed by 2-keto-4-pentenoate hydratase: BBI15_13650.
- 2-(1,2-Epoxy-1,2-dihydrophenyl)acetyl-CoA <=> 2-Oxepin-2(3H)-ylideneacetyl-CoA (R09837, EC 5.3.3.18). Catalysed by 2-(1,2-epoxy-1,2-dihydrophenyl)acetyl-CoA isomerase: BBI15_00970, BBI15_09145.
- 3-Oxo-5,6-dehydrosuberyl-CoA => 5-Carboxy-2-pentenoyl-CoA. 3-Oxo-5,6-dehydrosuberyl-CoA + CoA <=> 5-Carboxy-2-pentenoyl-CoA + Acetyl-CoA (R09839, EC 2.3.1.223). Catalysed by 2-(1,2-epoxy-1,2-dihydrophenyl)acetyl-CoA isomerase: BBI15_00970, BBI15_09145.
- (3S)-3-Hydroxyadipyl-CoA => 3-Oxoadipyl-CoA. (3S)-3-Hydroxyadipyl-CoA + NAD+ <=> 3-Oxoadipyl-CoA + NADH + H+ (R06941, EC 1.1.1.157). Catalysed by 3-hydroxybutyryl-CoA dehydrogenase: BBI15_07780, BBI15_08340, BBI15_09110.
- Phenylacetyl-CoA => Phenylacetic acid. Phenylacetyl-CoA + H2O <=> Phenylacetic acid + CoA (R09840, EC 3.1.2.-). Catalysed by acyl-CoA thioesterase: BBI15_12690.
- Phenylpyruvate <=> L-Phenylalanine. L-Phenylalanine + 2-Oxoglutarate <=> Phenylpyruvate + L-Glutamate (R00694, EC 2.6.1.1, 2.6.1.9). Catalysed by aspartate aminotransferase: BBI15_04585; histidinol-phosphate aminotransferase: BBI15_13245.
- D-Phenylalanine <=> Phenylpyruvate. D-Phenylalanine + 2-Oxoglutarate <=> Phenylpyruvate + D-Glutamate (R01582, EC 2.6.1.21). Catalysed by D-alanine transaminase: BBI15_01975.
- 2-Phenylacetamide => Phenylacetic acid. 2-Phenylacetamide + H2O <=> Phenylacetic acid + Ammonia (R02540, EC 3.5.1.4). Catalysed by amidase: BBI15_00440, BBI15_09475, BBI15_10980.
- L-Phenylalanine => 2-Phenylacetamide. L-Phenylalanine + Oxygen <=> 2-Phenylacetamide + CO2 (R00698, EC 1.11.1.21). Catalysed by catalase-peroxidase: BBI15_11345.
